AMP biosynthesis via salvage pathway in Paenibacillus protaetiae

Class: Purine metabolism. Proteins placed by automatic annotation (unreviewed entries).

Sub-pathway: AMP from ADP
Step 1 of 1: adenylate kinase (EC 2.7.4.3). Genes: adk (ET464_17230, A0A4P6F3X6)
  AMP + ATP = 2 ADP [RHEA:12973]

Sub-pathway: AMP from adenine
Step 1 of 1: adenine phosphoribosyltransferase (EC 2.4.2.7). Genes: apt (ET464_01105, A0A4P6EYX6)
  AMP + diphosphate = 5-phospho-alpha-D-ribose 1-diphosphate + adenine [RHEA:16609]
